UDP-D-glucuronate biosynthesis (from myo-inositol)

Organism: Secale cereale
Source: Plant Reactome R-SCR-1119431

Inferred computationally, by protein orthology, from the curated rice pathway; names of forms and residue numbers follow that pathway's proteins.

Parent pathway: Carbohydrate metabolism

Steps in order:

Step 1. Myo-inositol oxygenase
O2 + Ins -> H2O + GlcA
Location: cytosol
Catalysed by: SECCE7Rv1G0500690, inositol oxygenase activity (EC 1.13.99.1)
Where:
  Ins = myo-inositol
  GlcA = D-glucuronate
Next: step 2

Step 2. Glucuronokinase
GlcA + ATP -> alpha-D-glucuronate 1-phosphate + ADP
Location: cytosol
Catalysed by: Homologues of Glucuronokinase (LOC_Os11g11060.1), glucuronokinase activity (EC 2.7.1.43)
Where:
  alpha-D-glucuronate 1-phosphate = D-glucuronate 1-phosphate
  Homologues of Glucuronokinase (LOC_Os11g11060.1) = any of SECCEUnv1G0527390, SECCE3Rv1G0203350, SECCEUnv1G0545920, SECCEUnv1G0542810, SECCE4Rv1G0277940
Next: step 3

Step 3. Glucuronate-1-phosphate uridylyltransferase
alpha-D-glucuronate 1-phosphate + UTP -> UDP-GlcA + PPi
Location: cytosol
Catalysed by: SECCE7Rv1G0507100, glucuronate-1-phosphate uridylyltransferase activity (EC 2.7.7.44)
Where:
  UDP-GlcA = UDP-alpha-D-glucuronate(3-)

Participating genes (7): SECCE3Rv1G0203350, SECCE4Rv1G0277940, SECCE7Rv1G0500690, SECCE7Rv1G0507100, SECCEUnv1G0527390, SECCEUnv1G0542810, SECCEUnv1G0545920